Pathway: Phenylalanine, tyrosine and tryptophan biosynthesis - Dinoponera quadriceps
KEGG pathway dqu00400
Organism: Dinoponera quadriceps (Eukaryotes > Animals > Insects > Hymenoptera)
Derived from the reference map by orthology, which does not show that the pathway is active here.
Class: Metabolism > Amino acid metabolism

## Reactions
* Phenylpyruvate <=> L-Phenylalanine. L-Phenylalanine + 2-Oxoglutarate <=> Phenylpyruvate + L-Glutamate (R00694, EC 2.6.1.1, 2.6.1.5). Catalysed by tyrosine aminotransferase: Tat (106743847); aspartate aminotransferase, cytoplasmic: Got1 (106741771); aspartate aminotransferase, mitochondrial: Got2 (106747457).
* 3-(4-Hydroxyphenyl)pyruvate <=> L-Tyrosine. L-Tyrosine + 2-Oxoglutarate <=> 3-(4-Hydroxyphenyl)pyruvate + L-Glutamate (R00734, EC 2.6.1.1, 2.6.1.5). Catalysed by tyrosine aminotransferase: Tat; aspartate aminotransferase, cytoplasmic: Got1; aspartate aminotransferase, mitochondrial: Got2.
* L-Phenylalanine => L-Tyrosine. Tetrahydrobiopterin + L-Phenylalanine + Oxygen <=> Dihydrobiopterin + L-Tyrosine + H2O (R01795, EC 1.14.16.1). Catalysed by phenylalanine-4-hydroxylase: Hn (106742584).
